Organism: Allium sativum
Source: MapMan bin assignment (PLAZA 5.0)

Genes assigned to this bin (12):
Asa0G00476 Asa0G04661 Asa2G03088 Asa2G03886 Asa2G07290 Asa2G07292 Asa3G00181 Asa4G00020 Asa5G02414 Asa5G03299 Asa5G05851 Asa6G00984

MapMan bin: Protein biosynthesis > ribosome biogenesis > large ribosomal subunit (LSU) > LSU proteome > component RPL28
Identifier: 17.1.2.1.29
Parent bin: Protein biosynthesis > ribosome biogenesis > large ribosomal subunit (LSU) > LSU proteome
